Organism: Aegicerativicinus sediminis SM2-F, genome GCF_015476115.1 (Bacteroidota); 2 of 2 orthologous groups of one pathway present.

- AdhE, Succinate-semialdehyde dehydrogenase (COG1012; EC 1.2.1.16): ISU00_RS00755 (WP_228852133.1, 454 aa), ISU00_RS02350 (WP_228852431.1, 832 aa), ISU00_RS02740 (WP_228852508.1, 530 aa), ISU00_RS03500 (WP_228852657.1, 466 aa), ISU00_RS04095 (WP_228852771.1, 517 aa), ISU00_RS07315 (WP_228853399.1, 501 aa), ISU00_RS10500 (WP_228850614.1, 541 aa), ISU00_RS10660 (WP_228850643.1, 480 aa), ISU00_RS14380 (WP_228851366.1, 499 aa)
  (1) succinate semialdehyde + NADP(+) + H2O = succinate + NADPH + 2 H(+). (2) succinate semialdehyde + NAD(+) + H2O = succinate + NADH + 2 H(+)
- PutA, Proline dehydrogenase (COG0506; EC 1.5.5.2): ISU00_RS15760 (WP_228851635.1, 389 aa)
  L-proline + a quinone = (S)-1-pyrroline-5-carboxylate + a quinol + H(+)

Pathway or system: Proline degradation.
